A KEGG organism pathway
Organism: Ruminococcus bicirculans (ex Wegman et al. 2014) (Prokaryotes > Bacteria > Clostridia > Ruminococcus)
Genes are placed on KEGG's reference pathway by orthology. The organism may not use every step.
Only part of this genome's gene assignments is listed here.

Genes
  icd (RBI_I01385): Isocitrate dehydrogenase [NADP] [K00031; EC 1.1.1.42]
  RBI_II00325: acyltransferase [K01897; EC 6.2.1.3]

This pathway is Peroxisome - Ruminococcus bicirculans (ex Wegman et al. 2014).
KEGG pathway rus04146
Class: Cellular Processes > Transport and catabolism
